One subsystem of EMBL GEMs Porphyrobacter colymbi JCM 18338, a genome-scale metabolic model of Porphyrobacter colymbi JCM 18338: 3 reactions and 6 genes.
The model file names no subsystems; reactions are grouped by the subsystem or pathway that their identifiers have in BiGG, VMH, KEGG or MetaCyc, so a group may be only a fragment of its pathway.

1. Acyl-CoA dehydrogenase (butanoyl-CoA), EC 1.3.99.2
   Crotonoyl-CoA + H+ + NADH → Butanoyl-CoA + NAD+  (cytosol)
   Genes: WP_086736612.1 or WP_086737995.1 or WP_086738261.1

2. Acyl-CoA dehydrogenase (hexanoyl-CoA), EC 1.3.1.44
   H+ + Trans-Hex-2-enoyl-CoA + NADH → Hexanoyl-CoA (n-C6:0CoA) + NAD+  (cytosol)
   Genes: WP_086736612.1 or WP_086738261.1

3. Fatty acid  CoA ligase  tetradecanoate
   ATP + CoA + Tetradecanoate (n-C14:0) → AMP + Diphosphate + Tetradecanoyl-CoA (n-C14:0CoA)  (cytosol)
   Genes: WP_086737240.1 or WP_086737573.1 or WP_086739615.1

Genes: WP_086736612.1, WP_086737995.1, WP_086738261.1, WP_086737240.1, WP_086737573.1, WP_086739615.1

Subsystem: Fatty Acid Degradation